Organism: Actinosynnema mirum DSM 43827. Proteins placed by automatic annotation (unreviewed entries).

Other members. Genes: Amir_0636 (C6WJG7)

Pathway: protein glycosylation (protein modification) in Actinosynnema mirum DSM 43827.
